Protein homeostasis > ubiquitin-proteasome system > ubiquitin-fold protein conjugation > Cullin-based ubiquitylation complexes > CUL3-BTB E3 ubiquitin ligase complexes > BTB/POZ substrate adaptor activities > substate adaptor (NPH3)
Gossypium hirsutum, MapMan bin assignment (PLAZA 5.0)

Identifier: 19.2.2.8.2.2.1
Parent bin: Protein homeostasis > ubiquitin-proteasome system > ubiquitin-fold protein conjugation > Cullin-based ubiquitylation complexes > CUL3-BTB E3 ubiquitin ligase complexes > BTB/POZ substrate adaptor activities

Genes assigned to this bin (4):
- Gohir.D13G051200
- Gohir.A13G070500
- Gohir.A03G175800
- Gohir.D02G199600
